Organism: Trifolium pratense
Source: MapMan bin assignment (PLAZA 5.0)

Component (1):
TPR.G26948

Component (1):
TPR.G38250

MapMan bin: Cell cycle organisation > mitosis and meiosis > meiotic recombination > DNA strand exchange > HOP2-MND1 presynaptic filament stabilization complex
Identifier: 13.3.5.4.5
Parent bin: Cell cycle organisation > mitosis and meiosis > meiotic recombination > DNA strand exchange
Child terms with annotated genes: Cell cycle organisation > mitosis and meiosis > meiotic recombination > DNA strand exchange > HOP2-MND1 presynaptic filament stabilization complex > component MND1 (1); Cell cycle organisation > mitosis and meiosis > meiotic recombination > DNA strand exchange > HOP2-MND1 presynaptic filament stabilization complex > component HOP2 (1)
